Ribosome - Leptotrichia sp. oral taxon 498
KEGG pathway leq03010
Organism: Leptotrichia sp. oral taxon 498 (Prokaryotes > Bacteria > Fusobacteriota > Leptotrichia)
The steps and any description are KEGG's general ones. This genome's genes are matched to them by orthology.
Class: Genetic Information Processing > Translation

## Genes
BCB68_02720: 16S ribosomal RNA [K01977]
BCB68_03705: 16S ribosomal RNA [K01977]
BCB68_03810: 16S ribosomal RNA [K01977]
BCB68_03855: 16S ribosomal RNA [K01977]
BCB68_05625: 16S ribosomal RNA [K01977]
BCB68_02715: 23S ribosomal RNA [K01980]
BCB68_03710: 23S ribosomal RNA [K01980]
BCB68_03815: 23S ribosomal RNA [K01980]
BCB68_03870: 23S ribosomal RNA [K01980]
BCB68_05640: 23S ribosomal RNA [K01980]
rrf (BCB68_02710): 5S ribosomal RNA [K01985]
rrf (BCB68_03715): 5S ribosomal RNA [K01985]
rrf (BCB68_03820): 5S ribosomal RNA [K01985]
rrf (BCB68_03875): 5S ribosomal RNA [K01985]
rrf (BCB68_05645): 5S ribosomal RNA [K01985]
BCB68_03650: 30S ribosomal protein S1 [K02945]
BCB68_04990: 30S ribosomal protein S2 [K02967]
BCB68_02840: 30S ribosomal protein S3 [K02982]
BCB68_03635: 30S ribosomal protein S4 [K02986]
BCB68_02785: 30S ribosomal protein S5 [K02988]
BCB68_03120: 30S ribosomal protein S6 [K02990]
BCB68_02890: 30S ribosomal protein S7 [K02992]
BCB68_02800: 30S ribosomal protein S8 [K02994]
BCB68_00595: 30S ribosomal protein S9 [K02996]
BCB68_02875: 30S ribosomal protein S10 [K02946]
BCB68_03630: 30S ribosomal protein S11 [K02948]
BCB68_02895: 30S ribosomal protein S12 [K02950]
BCB68_03625: 30S ribosomal protein S13 [K02952]
BCB68_02805: 30S ribosomal protein S14 [K02954]
BCB68_08240: 30S ribosomal protein S15 [K02956]
BCB68_06835: 30S ribosomal protein S16 [K02959]
BCB68_02825: 30S ribosomal protein S17 [K02961]
BCB68_03130: 30S ribosomal protein S18 [K02963]
BCB68_02850: 30S ribosomal protein S19 [K02965]
BCB68_01060: 30S ribosomal protein S20 [K02968]
BCB68_10225: 50S ribosomal protein L1 [K02863]
BCB68_02855: 50S ribosomal protein L2 [K02886]
BCB68_02870: 50S ribosomal protein L3 [K02906]
BCB68_02865: 50S ribosomal protein L4 [K02926]
BCB68_02810: 50S ribosomal protein L5 [K02931]
BCB68_02795: 50S ribosomal protein L6 [K02933]
BCB68_00625: 50S ribosomal protein L9 [K02939]
BCB68_00570: 50S ribosomal protein L10 [K02864]
BCB68_10230: 50S ribosomal protein L11 [K02867]
BCB68_00565: 50S ribosomal protein L7/L12 [K02935]
BCB68_00590: 50S ribosomal protein L13 [K02871]
BCB68_02820: 50S ribosomal protein L14 [K02874]
BCB68_02775: 50S ribosomal protein L15 [K02876]
BCB68_02835: 50S ribosomal protein L16 [K02878]
BCB68_03645: 50S ribosomal protein L17 [K02879]
BCB68_10290: 50S ribosomal protein L19 [K02884]
BCB68_09180: 50S ribosomal protein L20 [K02887]
BCB68_09385: 50S ribosomal protein L21 [K02888]
BCB68_02845: 50S ribosomal protein L22 [K02890]
BCB68_02860: 50S ribosomal protein L23 [K02892]
BCB68_02815: 50S ribosomal protein L24 [K02895]
BCB68_09375: 50S ribosomal protein L27 [K02899]
BCB68_04150: 50S ribosomal protein L28 [K02902]
BCB68_02830: 50S ribosomal protein L29 [K02904]
BCB68_02780: 50S ribosomal protein L30 [K02907]
BCB68_02400: 50S ribosomal protein L31 [K02909]
BCB68_00465: 50S ribosomal protein L32 [K02911]
BCB68_10250: 50S ribosomal protein L33 [K02913]
BCB68_03290: 50S ribosomal protein L34 [K02914]
BCB68_09185: 50S ribosomal protein L35 [K02916]
BCB68_03620: 50S ribosomal protein L36 [K02919]
